Fructose and mannose metabolism in Tessaracoccus flavus RP1T
Subsystem of EMBL GEMs Tessaracoccus flavus RP1T, a genome-scale metabolic model of Tessaracoccus flavus RP1T. It holds 3 reactions and 2 genes.
The model file names no subsystems; reactions are grouped by the subsystem or pathway that their identifiers have in BiGG, VMH, KEGG or MetaCyc, so a group may be only a fragment of its pathway.

reaction | equation | compartment | EC | gene rule | PMID
D Fructose 1 phosphate D glyceraldehyde 3 phosphate lyase | D-Fructose 1-phosphate ⇌ Dihydroxyacetone phosphate + D-Glyceraldehyde | cytosol | 4.1.2.13 | - | -
Mannose 1 phosphate guanylyltransferase | GTP + H+ + D-Mannose 1-phosphate → GDP-D-mannose + Diphosphate | cytosol | 2.7.7.13 | WP_077341142.1 | -
D sorbitol dehydrogenase  D fructose producing | NAD+ + D-Sorbitol → D-Fructose + H+ + NADH | cytosol | 1.1.1.15 | WP_077344280.1 | -

Genes: WP_077341142.1, WP_077344280.1